A KEGG organism pathway
Organism: Riemerella anatipestifer ATCC 11845 = DSM 15868 (Prokaryotes > Bacteria > Bacteroidota > Riemerella)
Derived from the reference map by orthology, which does not show that the pathway is active here.

Genes:
Riean_0480: Cysteine desulfurase [K04487; EC 2.8.1.7]
Riean_1291: tRNA (5-methylaminomethyl-2-thiouridylate)-methyltransferase [K00566; EC 2.8.1.13]

The pathway described above: Sulfur relay system - Riemerella anatipestifer ATCC 11845 = DSM 15868
KEGG pathway ran04122
Class: Genetic Information Processing > Folding, sorting and degradation

Ubiquitin and ubiquitin-like proteins (Ubls) are signalling messengers that control many cellular functions, such as cell proliferation, apoptosis, and DNA repair. It is suggested that Ub-protein modification evolved from prokaryotic sulfurtransfer systems. Molybdenum cofactor (Moco) and thiamin are sulfur-containing cofactors whose biosynthesis includes a key sulfur transfer step that uses unique sulfur carrier proteins, MoaD and ThiS. Ubiquitin, MoaD, and ThiS are all structurally related proteins whose C-termini are activated through adenylation by homologous E1-like enzymes. s2T biosynthesis may share similar chemistry with Moco and thiamin synthesis. In Saccharomyces cerevisiae, Urm1 and Uba4 function as part of a ubl protein conjugation system, though they have sequence homology to bacterial sulfur-transfer enzymes and the ability to function in sulfur transfer.
